UDP-alpha-D-glucuronate biosynthesis in Thalassotalea litorea

Class: Nucleotide-sugar biosynthesis. Proteins placed by automatic annotation (unreviewed entries).

Sub-pathway: UDP-alpha-D-glucuronate from UDP-alpha-D-glucose
Step 1 of 1: UDP-glucose 6-dehydrogenase (EC 1.1.1.22). Genes: FE810_09260 (A0A5R9IHV3)
  UDP-alpha-D-glucose + 2 NAD(+) + H2O = UDP-alpha-D-glucuronate + 2 NADH + 3 H(+) [RHEA:23596]
